Activation of GABAB receptors

Organism: Xenopus tropicalis
Source: Reactome R-XTR-991365; GO: chemical synaptic transmission (GO:0007268)

Inferred computationally, by protein orthology, from the curated human pathway; names of forms and residue numbers follow that pathway's proteins.

Part of: GABA B receptor activation
Sub-pathways:
- Inhibition of voltage gated Ca2+ channels via Gbeta/gamma subunits
- Adenylate cyclase inhibitory pathway

Evidence (PubMed): 20655481

Members (sub-pathways included) (34): A0A6I8PNV7, adcy1, adcy4, adcy5, adcy6, adcy7, adcy8, dnajc27, gabbr1, gabbr2, gnai1, gnai2, gnai3, gnal, gnat1, gnb1, gnb3, gnb4, gnb5, gng10, gng12, gng3, gng4, gng7, gngt1, kcnj10, kcnj12, kcnj15, kcnj16, kcnj2, kcnj3, kcnj4, kcnj5, kcnj6